Protein biosynthesis > organelle translation machineries > mitochondrial ribosome > large subunit proteome > mtRPL24 component
Chondrus crispus, MapMan bin assignment (Mercator4 X4, Ensembl Plants 39)

Identifier: 17.6.1.1.22
Parent bin: Protein biosynthesis > organelle translation machineries > mitochondrial ribosome > large subunit proteome

Genes assigned to this bin (1):
- CHC_T00000237001 (hypothetical protein)
